A KEGG organism pathway
Organism: Taylorella asinigenitalis MCE3 (Prokaryotes > Bacteria > Betaproteobacteria > Taylorella)
Derived from the reference map by orthology, which does not show that the pathway is active here.

## Reactions
* 5-Oxopentanoate <=> Glutarate. 5-Oxopentanoate + NAD+ + H2O <=> Glutarate + NADH + H+ (R02401, EC 1.2.1.20). Catalysed by succinate-semialdehyde dehydrogenase / glutarate-semialdehyde dehydrogenase: TASI_0848, TASI_1026.
* L-Lysine <=> D-Lysine (R00460, EC 5.1.1.10). Catalysed by amino-acid racemase: TASI_0723.
* L-Pipecolate => (S)-2,3,4,5-Tetrahydropyridine-2-carboxylate. (S)-2,3,4,5-Tetrahydropyridine-2-carboxylate <=> L-Pipecolate (R08414). Catalysed by L-pipecolate oxidase: TASI_1055.
* L-2-Aminoadipate 6-semialdehyde <=> L-2-Aminoadipate (R13037). Catalysed by L-aminoadipate-semialdehyde dehydrogenase: TASI_1057.
* L-2-Aminoadipate <=> 2-Oxoadipate. L-2-Aminoadipate + 2-Oxoglutarate <=> 2-Oxoadipate + L-Glutamate (R01939, EC 2.6.1.39). Catalysed by 2-aminoadipate transaminase: TASI_1060.
* 2-Oxoadipate => (R)-2-Hydroxyglutarate. 2-Oxoadipate + Oxygen <=> (R)-2-Hydroxyglutarate + CO2 (R13011, EC 1.13.11.93). Catalysed by 2-oxoadipate dioxygenase/decarboxylase: TASI_1061.
* [Dihydrolipoyllysine-residue succinyltransferase] S-glutaryldihydrolipoyllysine => Glutaryl-CoA. Glutaryl-CoA + Enzyme N6-(dihydrolipoyl)lysine <=> CoA + [Dihydrolipoyllysine-residue succinyltransferase] S-glutaryldihydrolipoyllysine (R02571, EC 2.3.1.61). Catalysed by 2-oxoglutarate dehydrogenase E2 component (dihydrolipoamide succinyltransferase): TASI_0982.
* Enzyme N6-(dihydrolipoyl)lysine => Enzyme N6-(lipoyl)lysine. Enzyme N6-(dihydrolipoyl)lysine + NAD+ <=> Enzyme N6-(lipoyl)lysine + NADH + H+ (R07618, EC 1.8.1.4). Catalysed by dihydrolipoyl dehydrogenase: TASI_0901, TASI_0981.
* D-Lysine <=> 6-Amino-2-oxohexanoate. D-Lysine + 2-Oxo acid <=> 6-Amino-2-oxohexanoate + D-Amino acid (R02851, EC 2.6.1.21). Catalysed by D-alanine transaminase: TASI_0058.

The pathway described above: Lysine degradation - Taylorella asinigenitalis MCE3
KEGG pathway tas00310
Class: Metabolism > Amino acid metabolism
